Homologous recombination - Trinickia caryophylli
KEGG pathway tcar03440
Organism: Trinickia caryophylli (Prokaryotes > Bacteria > Betaproteobacteria > Trinickia)
Derived from the reference map by orthology, which does not show that the pathway is active here.
Class: Genetic Information Processing > Replication and repair

Genes
recJ (U0034_02740): single-stranded-DNA-specific exonuclease RecJ [K07462; EC 3.1.-.-]
U0034_12235: single-stranded DNA-binding protein [K03111]
recO (U0034_15975): DNA repair protein RecO [K03584]
recR (U0034_19290): recombination mediator RecR [K06187]
recA (U0034_13060): recombinase RecA [K03553]
polA (U0034_27255): DNA polymerase I [K02335; EC 2.7.7.7]
ruvA (U0034_06380): Holliday junction branch migration protein RuvA [K03550]
ruvB (U0034_06385): Holliday junction branch migration DNA helicase RuvB [K03551; EC 5.6.2.4]
ruvC (U0034_06375): crossover junction endodeoxyribonuclease RuvC [K01159; EC 3.1.21.10]
recG (U0034_06225): ATP-dependent DNA helicase RecG [K03655; EC 5.6.2.4]
recB (U0034_16720): exodeoxyribonuclease V subunit beta [K03582; EC 3.1.11.5]
recC (U0034_16715): exodeoxyribonuclease V subunit gamma [K03583; EC 3.1.11.5]
U0034_16725: AAA family ATPase [K03581; EC 3.1.11.5]
dnaE (U0034_15085): DNA polymerase III subunit alpha [K02337; EC 2.7.7.7]
dnaN (U0034_09755): DNA polymerase III subunit beta [K02338; EC 2.7.7.7]
U0034_19280: DNA polymerase III subunit gamma/tau [K02343; EC 2.7.7.7]
holA (U0034_06535): DNA polymerase III subunit delta [K02340; EC 2.7.7.7]
U0034_00555: DNA polymerase III subunit delta' [K02341; EC 2.7.7.7]
dnaQ (U0034_04015): DNA polymerase III subunit epsilon [K02342; EC 2.7.7.7]
U0034_04270: exonuclease domain-containing protein [K02342; EC 2.7.7.7]
U0034_14335: DNA polymerase III subunit chi [K02339; EC 2.7.7.7]
U0034_09875: primosomal protein N' [K04066; EC 5.6.2.4]
priB (U0034_19030): primosomal replication protein N [K02686]
